Organism: Rattus norvegicus (translated from human by orthology)

Regulation collected from pathway and interaction resources:
Binding partners, no direction known: Ddx19b [HPRD, SPIKE; PMID 16169070]; Gadd45g [HPRD, HuRI, IntAct, SPIKE; PMID 16189514, 25416956, 31515488, 32296183]; Krt40 [HuRI, IntAct; PMID 25416956, 32296183]

Target: Rwdd2b
Identifier: A6JL75